# spondyloepiphyseal dysplasia Nishimura type

Organism: Mus musculus
Source: Rat Genome Database disease ontology annotations
Evidence codes: ISO sequence orthology

A spondyloepiphyseal dysplasia characterized by disproportionate short stature with short limbs, small hands and feet, midface hypoplasia with a small nose, mild spondylar dysplasia, delayed epiphyseal ossification of the hip and knee, and severe brachydactyly with cone-shaped phalangeal epiphyses that has material basis in heterozygous gain-of-function mutation in the MIR140 gene on chromosome 16q22.1.

Genes annotated directly (1):
- Mir140 (microRNA 140): ISO from OMIM

Identifier: DOID:0112288
Synonyms: SEDN; SPONDYLOEPIPHYSEAL DYSPLASIA MIR140 TYPE NISHIMURA
Parent terms: is a autosomal dominant disease; is a spondyloepiphyseal dysplasia
